Organism: Vaccinium macrocarpon
Source: MapMan bin assignment (PLAZA 5.0)

Genes assigned to this bin (1):
- vmacro14009

MapMan bin: Secondary metabolism > terpenoids > mevalonate pathway > 3-hydroxy-3-methylglutaryl-CoA synthase
Identifier: 9.1.1.2
Parent bin: Secondary metabolism > terpenoids > mevalonate pathway
